Organism: Paracoccus hibiscisoli. Proteins placed by automatic annotation (unreviewed entries).

Sub-pathway: 2-oxobutanoate from L-threonine
Step 1 of 1: threonine ammonia-lyase (EC 4.3.1.19). Genes: ilvA (FA740_03335, A0A4U0QWS2)
  L-threonine = 2-oxobutanoate + NH4(+) [RHEA:22108]

Sub-pathway: L-isoleucine from 2-oxobutanoate
Step 1 of 4: acetolactate synthase (EC 2.2.1.6). Genes: ilvN (FA740_10380, A0A4U0QQJ7), FA740_10375 (A0A4U0QSD0)
  2 pyruvate + H(+) = (2S)-2-acetolactate + CO2 [RHEA:25249]
Step 2 of 4: ketol-acid reductoisomerase (NADP(+)) (EC 1.1.1.86); ketol-acid reductoisomerase [NAD(P)(+)] (EC 1.1.1.383). Genes: ilvC (FA740_08100, A0A4U0QS95)
  (2R)-2,3-dihydroxy-3-methylbutanoate + NADP(+) = (2S)-2-acetolactate + NADPH + H(+) [RHEA:22068]
  (2R,3R)-2,3-dihydroxy-3-methylpentanoate + NADP(+) = (S)-2-ethyl-2-hydroxy-3-oxobutanoate + NADPH + H(+) [RHEA:13493]
Step 3 of 4: dihydroxy-acid dehydratase (EC 4.2.1.9). Genes: ilvD (FA740_08085, A0A4U0QSF4)
  (2R)-2,3-dihydroxy-3-methylbutanoate = 3-methyl-2-oxobutanoate + H2O [RHEA:24809]
  (2R,3R)-2,3-dihydroxy-3-methylpentanoate = (S)-3-methyl-2-oxopentanoate + H2O [RHEA:27694]
Step 4 of 4: branched-chain-amino-acid transaminase (EC 2.6.1.42). Genes: ilvE (FA740_12900, A0A4U0QQ55)
  L-isoleucine + 2-oxoglutarate = (S)-3-methyl-2-oxopentanoate + L-glutamate [RHEA:24801]
  L-leucine + 2-oxoglutarate = 4-methyl-2-oxopentanoate + L-glutamate [RHEA:18321]
  L-valine + 2-oxoglutarate = 3-methyl-2-oxobutanoate + L-glutamate [RHEA:24813]

Pathway: L-isoleucine biosynthesis (amino-acid biosynthesis) in Paracoccus hibiscisoli.
